Aminobenzoate degradation - Bacillus siamensis
KEGG pathway bsia00627
Organism: Bacillus siamensis (Prokaryotes > Bacteria > Bacilli > Bacillus)
Genes are placed on KEGG's reference pathway by orthology. The organism may not use every step.
Class: Metabolism > Xenobiotics biodegradation and metabolism

Reactions
- Benzoyl phosphate => Benzoate. Benzoyl phosphate + H2O <=> Benzoate + Orthophosphate (R01421, EC 3.6.1.7). Catalysed by acylphosphatase: CWD84_18150.
- 4-Hydroxy-3-methoxy-benzaldehyde => Vanillate. 4-Hydroxy-3-methoxy-benzaldehyde + NAD+ + H2O <=> Vanillate + NADH + H+ (R05699, EC 1.2.1.67). Catalysed by vanillin dehydrogenase: CWD84_18280.
- Parathion => Paraoxon. Parathion + [Reduced NADPH---hemoprotein reductase] + Oxygen <=> Paraoxon + [Oxidized NADPH---hemoprotein reductase] + Sulfur + H2O (R05259, EC 1.14.14.1). Catalysed by cytochrome P450 / NADPH-cytochrome P450 reductase: CWD84_08755, CWD84_18325.
- Phenol => 4-Hydroxybenzoate. 4-Hydroxybenzoate <=> Phenol + CO2 (R01238, EC 4.1.1.61). Catalysed by vanillate/4-hydroxybenzoate decarboxylase subunit C: CWD84_20120; flavin prenyltransferase: CWD84_20125; vanillate/4-hydroxybenzoate decarboxylase subunit D: CWD84_20115.
- 3-Hydroxy-5-oxohexanoate => 3-Hydroxy-5-oxohexanoyl-CoA. 3-Hydroxy-5-oxohexanoate + Acetyl-CoA <=> 3-Hydroxy-5-oxohexanoyl-CoA + Acetate (R07832, EC 2.8.3.8). Catalysed by acetate CoA/acetoacetate CoA-transferase alpha subunit: CWD84_11230; acetate CoA/acetoacetate CoA-transferase beta subunit: CWD84_11235.

Compounds on the reference map, across all species
Catechol; Anthranilate; Phenol; 4-Hydroxybenzoate; Benzoate; 2,3-Dihydroxybenzoate; 3,4-Dihydroxybenzoate; Benzaldehyde; Aniline; p-Benzoquinone; Benzoyl-CoA; Hydroquinone; 4-Aminobenzoate; 3-Hydroxyanthranilate; 4-Hydroxybenzaldehyde; 4-Hydroxy-3-methoxy-benzaldehyde; 4-Nitrophenol; Crotonoyl-CoA; 1,2,3-Trihydroxybenzene; (S)-3-Hydroxybutanoyl-CoA; Gallate; o-Methoxyphenol; (R)-Mandelate; (S)-Mandelate; 2-Aminophenol; alpha-Oxo-benzeneacetic acid; Phloroglucinol; 2-Maleylacetate; 4-Nitrocatechol; Anthraniloyl-CoA; 4-Hydroxyaniline; Hydroxylaminobenzene; Phenolic phosphate; Benzene-1,2,4-triol; 4-Hydroxybenzoyl-CoA; (S)-4-Hydroxymandelate; 4-Nitrophenyl phosphate; 4-Hydroxyphenylglyoxylate; 2-Pyrone-4,6-dicarboxylate; 2-Aminomuconate semialdehyde; (1E)-4-Oxobut-1-ene-1,2,4-tricarboxylate; 4-Carboxy-2-hydroxymuconate semialdehyde; 2-Amino-5-oxocyclohex-1-enecarbonyl-CoA; 3-O-Methylgallate; Benzoyl phosphate; Vanillyl alcohol; 4-Aminobenzenesulfonate; Terephthalate; Parathion; Aminoparathion; Paraoxon; Diethylthiophosphoric acid; Diethylphosphoric acid; Vanillate; 4-Carboxy-4'-sulfoazobenzene; 4-Sulfocatechol; 3-Sulfomuconate; 4-Sulfolactone; Dihydrophloroglucinol; Nitrobenzene; Nitrosobenzene; 2-Hydroxy-1,4-benzoquinone; (R)-Mandelamide; 1,4-Cyclohexanedione; Benzonitrile; Benzamide; Syringic acid; 3-Nitrophenol; 3-Hydroxyaminophenol; Aminohydroquinone; Phenylboronic acid; o-Nitrobenzoate; o-Hydroxylaminobenzoate; Cyclopropanecarboxylate; Cyclopropanecarboxyl-CoA; 3-Hydroxy-5-oxohexanoate; 3-Hydroxy-5-oxohexanoyl-CoA; Thiobenzamide; Thiobenzamide S-oxide; Thiobenzamide S,S-dioxide; 5-Carboxyvanillic acid; 4-Carboxy-2-hydroxy-6-methoxy-6-oxohexa-2,4-dienoate; 5,5'-Dehydrodivanillate; 2,2',3-Trihydroxy-3'-methoxy-5,5'-dicarboxybiphenyl; 4-[2-(5-Carboxy-2-hydroxy-3-methoxyphenyl)-2-oxoethylidene]-2-hydroxy-2-pentenedioate; 4-Aminocatechol

Related pathways
- Chlorocyclohexane and chlorobenzene degradation; Benzoate degradation; Tryptophan metabolism
